A KEGG organism pathway
Organism: Pseudomonas vanderleydeniana (Prokaryotes > Bacteria > other Gammaproteobacteria > Pseudomonas)
The steps and any description are KEGG's general ones. This genome's genes are matched to them by orthology.

Interactions and regulation (reference wiring, genes placed by orthology):
Key: -> activation, -| inhibition, => induced expression, =| repressed expression, --- binding, -+- dissociation, ..> indirect effect, -/- lost interaction, ... state change.
ptsP -> HU752_005440 [fruA] (phosphorylation)
pfkB is linked to beta-D-Fructose 1,6-bisphosphate (relation type not given)
N-Acetyl-D-glucosamine is linked to nagE (relation type not given)
nagE is linked to N-Acetyl-D-glucosamine 6-phosphate (relation type not given)
ptsP -> HU752_027940 [ptsO] (phosphorylation)
HU752_027940 [ptsO] -> ptsN (phosphorylation)
Nitrogen is linked to ptsN (relation type not given)
alpha,alpha-Trehalose is linked to treP (relation type not given)
treP is linked to alpha,alpha'-Trehalose 6-phosphate (relation type not given)

Genes:
nagE (HU752_006465): N-acetylglucosamine-specific PTS transporter subunit IIBC [K02804; EC 2.7.1.193]
treP (HU752_027255): PTS system trehalose-specific EIIBC component [K02819; EC 2.7.1.201]
ptsP (HU752_005430): phosphoenolpyruvate--protein phosphotransferase [K23993; EC 2.7.3.9, 2.7.1.202]
ptsP (HU752_006470): phosphoenolpyruvate--protein phosphotransferase [K23993; EC 2.7.3.9, 2.7.1.202]
ptsP (HU752_027240): phosphoenolpyruvate--protein phosphotransferase [K23993; EC 2.7.3.9, 2.7.1.202]
HU752_005440: PTS fructose-like transporter subunit IIB [K02770; EC 2.7.1.202]
pfkB (HU752_005435): 1-phosphofructokinase [K00882; EC 2.7.1.56]
ptsP (HU752_030980): phosphoenolpyruvate--protein phosphotransferase [K08484; EC 2.7.3.9]
HU752_027940: HPr family phosphocarrier protein [K08485]
ptsN (HU752_027930): PTS IIA-like nitrogen regulatory protein PtsN [K02806; EC 2.7.1.-]

Name of this pathway: Phosphotransferase system (PTS) - Pseudomonas vanderleydeniana
KEGG pathway pvw02060
Class: Environmental Information Processing > Membrane transport

The phosphoenolpyruvate (PEP)-dependent phosphotransferase system (PTS) is a major mechanism used by bacteria for uptake of carbohydrates, particularly hexoses, hexitols, and disaccharides, where the source of energy is from PEP. The PTS consists of two general components, enzyme I (EI) and histidine phosphocarrier protein (HPr), and of membrane-bound sugar specific permeases (enzymes II). Each enzyme II (EII) complex consists of one or two hydrophobic integral membrane domains (domains C and D) and two hydrophilic domains (domains A and B). EII complexes may exist as distinct proteins or as a single multidomain protein. The PTS catalyzes the uptake of carbohydrates and their conversion into their respective phosphoesters during transport. There are four successive phosphoryl transfers in the PTS. Initial autophosphorylation of EI, using PEP as a substrate, is followed by transfer of the phosphoryl group from EI to HPr. EIIA catalyzes the self-phosphoryl transfer from HPr after which the phosphoryl group is transferred to histidine or cysteine residues of EIIB. The sugar is transported through the membrane-bound EIIC and is phosphorylated by the appropriate sugar-specific EIIB.
